RNA polymerase - Entamoeba histolytica
KEGG pathway ehi03020
Organism: Entamoeba histolytica (Eukaryotes > Protists > Amoebozoa > Entamoeba)
Genes are placed on KEGG's reference pathway by orthology. The organism may not use every step.
Class: Genetic Information Processing > Transcription

Genes:
81.t00015 (EHI_022940): DNA-directed RNA polymerase subunit [K03010; EC 2.7.7.6]
147.t00005 (EHI_121760): DNA-directed RNA polymerase II large subunit [K03006; EC 2.7.7.6]
162.t00003 (EHI_178010): DNA-directed RNA polymerase II subunit [K03011]
169.t00023 (EHI_087360): RNA polymerases II subunit [K03008]
27.t00035 (EHI_131150): DNA-directed RNA polymerase II subunit [K03015]
344.t00001 (EHI_056690): DNA-directed RNA polymerase II subunit [K03017]
41.t00010 (EHI_095860): DNA-directed RNA polymerase III subunit 127.6 kDa polypeptide [K03021; EC 2.7.7.6]
73.t00023 (EHI_125350): DNA-directed RNA polymerase III largest subunit [K03018; EC 2.7.7.6]
24.t00027 (EHI_152730): RNA polymerase III subunit [K03023]
33.t00032 (EHI_136470): hypothetical protein [K03026]
178.t00011 (EHI_064620): hypothetical protein [K14721]
279.t00017 (EHI_147230): hypothetical protein [K03025]
10.t00022 (EHI_050830): DNA-directed RNA polymerase III subunit [K03022]
59.t00027 (EHI_053450): RNA polymerase III subunit [K03019]
121.t00002 (EHI_186020): DNA-directed RNA polymerase subunit [K03002; EC 2.7.7.6]
310.t00009 (EHI_095890): DNA-directed RNA polymerase I largest subunit [K02999; EC 2.7.7.6]
3.t00003 (EHI_044620): DNA-directed RNA polymerase I subunit 13 [K03000]
64.t00037 (EHI_137900): DNA-directed RNA polymerase I subunit 13 [K03000]
3.t00038 (EHI_093820): hypothetical protein [K03005]
200.t00008 (EHI_142090): RNA polymerase subunit Rpb5 [K03013]
51.t00031 (EHI_088230): DNA-directed RNA polymerases I, II, and III 23 kDa [K03014]
7.t00016 (EHI_038570): RNA polymerase subunit Rpb8 [K03016]
